23S rRNA modification in Aequoribacter fuscus IMCC3088

Genome GCF_009910365.1 (Gammaproteobacteria); 7 of 12 orthologous groups present.

- RlmE, 23S rRNA U2552 (ribose-2'-O)-methylase RlmE/FtsJ (COG0293; EC 2.1.1.166): EYZ66_RS02890 (WP_009574630.1, 208 aa)
- RlmH, 23S rRNA pseudoU1915 N3-methylase RlmH (COG1576; EC 2.1.1.177): EYZ66_RS02175 (WP_040815738.1, 156 aa)
- RlmJ, 23S rRNA A2030 N6-methylase RlmJ (COG2961; EC 2.1.1.266): EYZ66_RS06350 (WP_009576706.1, 277 aa)
- RlmK, 23S rRNA G2069 N7-methylase RlmK or C1962 C5-methylase RlmI (COG1092; EC 2.1.1.264): EYZ66_RS05655 (WP_009575492.1, 743 aa)
- RlmL, 23S rRNA G2445 N2-methylase RlmL (COG0116; EC 2.1.1.173): EYZ66_RS05655 (WP_009575492.1, 743 aa)
- RlmN, 23S rRNA A2503 and tRNA A37 adenine C2-methylase RlmN (COG0820; EC 2.1.1.192): EYZ66_RS08135 (WP_009576632.1, 383 aa)
- RluA, 23S rRNA- or tRNA-specific pseudouridine synthase RluA (COG0564; EC 5.4.99.28;EC 5.4.99.29): EYZ66_RS04745 (WP_009575648.1, 317 aa), EYZ66_RS06355 (WP_009576705.1, 239 aa), EYZ66_RS06660 (WP_009575465.1, 321 aa), EYZ66_RS10410 (WP_009575000.1, 217 aa)
Not found in this genome: RlmF (COG3129), RlmM (COG2933), RlhA (COG0826), MrnC (COG1939), YhaM (COG3481)
